L-alanine degradation via transaminase pathway in Lottia gigantea

Class: Amino-acid degradation. Proteins placed by automatic annotation (unreviewed entries).

Sub-pathway: pyruvate from L-alanine
Step 1 of 1: alanine transaminase (EC 2.6.1.2). Genes: LOTGIDRAFT_192553 (V4A4R9), LOTGIDRAFT_114341 (V4AU38)
  L-alanine + 2-oxoglutarate = pyruvate + L-glutamate [RHEA:19453]
